Xylene degradation in Mycobacterium marseillense
Subsystem of 701042.4 (emmamglass/ProbioticsAndWomensHealth), a genome-scale metabolic model of Mycobacterium marseillense. It holds 6 reactions and 5 genes.
The model file names no subsystems; reactions are grouped by the subsystem or pathway that their identifiers have in BiGG, VMH, KEGG or MetaCyc, so a group may be only a fragment of its pathway.
The model names genes by KEGG entries, such as mdu:MDUV_40000. These are probably homologs, not this organism's own genes.

1. rxn03603, EC 1.14.12.-
   Toluate + NADPH + O2 + H+ -> 4-Methylcyclohexa-3,5-diene-1,2-cis-diol-1-carboxylic acid + NADP  (cytosol)
   Genes: mdu:MDUV_40000 or bph:Bphy_6093 or bge:BC1002_5951

2. rxn03728, EC 1.14.12.-
   o-Toluate + NADH + O2 + H+ -> 1,2-Dihydroxy-6-methylcyclohexa-3,5-dienecarboxylate + NAD  (cytosol)
   Genes: mdu:MDUV_40000 or bph:Bphy_6093 or bge:BC1002_5951

3. benzoate 1,2-dioxygenase, EC 1.14.12.-
   NADH + O2 + H+ + Toluate -> 4-Methylcyclohexa-3,5-diene-1,2-cis-diol-1-carboxylic acid + NAD  (cytosol)
   Genes: mdu:MDUV_40000 or bph:Bphy_6093 or bge:BC1002_5951

4. benzoate 1,2-dioxygenase, EC 1.14.12.-
   m-toluate + NADH + O2 + H+ -> 1,2-Dihydroxy-3-methylcyclohexa-3,5-dienecarboxylate + NAD  (cytosol)
   Genes: mdu:MDUV_40000 or bph:Bphy_6093 or bge:BC1002_5951

5. 2-Hydroxy-5-Methyl-Cis,Cis-Muconate 2-Oxo-5-Methyl-Cis-Muconate Isomerase, EC 5.3.2.-
   2-Hydroxy-5-methyl-cis,cis-muconate <-> 2-Oxo-5-methyl-cis-muconate  (cytosol)
   Genes: rid:RIdsm_02379

6. 2-Hydroxy-5-methyl-cis,cis-muconic-semialdehyde formylhydrolase, EC 3.7.1.9
   2-Hydroxy-5-methyl-cis,cis-muconic semialdehyde + H2O -> 2-Hydroxy-cis-hex-2,4-dienoate + Formate + H+  (cytosol)
   Genes: mir:OCQ_07550